Organism: Nicotiana attenuata

Inferred computationally, by protein orthology, from the curated rice pathway; names of forms and residue numbers follow that pathway's proteins.

Steps (the source gives no order; links and order are inferred where one step's product is used by another):

Step 1. Expression of CRL6
Outputs: CHR4_1
Compartment: nucleoplasm
Leads to: step 2

Step 2. Expression of IAA6
Outputs: IAA26
Compartment: nucleoplasm
Activators (+): CHR4_1

Step 3. Expression of FSM
Outputs: FAS1
Compartment: nucleoplasm

Genes (3): CHR4_1, FAS1, IAA26

These steps make up the pathway: Crown root development
Plant Reactome R-NAT-9030680

Part of: Root structure development